Organism: Homo sapiens

Components:
HACD1 (Very-long-chain (3R)-3-hydroxyacyl-CoA dehydratase 1, UniProt B0YJ81)
TIMM17B (Mitochondrial import inner membrane translocase subunit Tim17-B, UniProt O60830)
SLC15A1 (Solute carrier family 15 member 1, UniProt P46059)
RNASEL (2-5A-dependent ribonuclease, UniProt Q05823)
SLC25A28 (Mitoferrin-2, UniProt Q96A46)

hu.MAP: huMAP3_14789.1
Evidence: machine learning method evidence used in automatic assertion (ECO:0008004)

Complex: Predicted complex HACD1-RNASEL-SLC15A1-SLC25A28 and others
Complex Portal accession: CPX-25511